Pathway: Terpenoid backbone biosynthesis - Shewanella marisflavi
KEGG pathway smav00900
Organism: Shewanella marisflavi (Prokaryotes > Bacteria > other Gammaproteobacteria > Shewanella)
Derived from the reference map by orthology, which does not show that the pathway is active here.
Class: Metabolism > Metabolism of terpenoids and polyketides

C5 isoprenoid biosynthesis, non-mevalonate pathway (module M00096, partly present)
Step 1: D-Glyceraldehyde 3-phosphate + Pyruvate <=> 1-Deoxy-D-xylulose 5-phosphate. Pyruvate + D-Glyceraldehyde 3-phosphate <=> 1-Deoxy-D-xylulose 5-phosphate + CO2 (R05636, EC 2.2.1.7). Catalysed by 1-deoxy-D-xylulose-5-phosphate synthase: CFF01_05540.
Step 2: 1-Deoxy-D-xylulose 5-phosphate => 2-C-Methyl-D-erythritol 4-phosphate. 2-C-Methyl-D-erythritol 4-phosphate + NADP+ <=> 1-Deoxy-D-xylulose 5-phosphate + NADPH + H+ (R05688, EC 1.1.1.267). Catalysed by 1-deoxy-D-xylulose-5-phosphate reductoisomerase: CFF01_06170.
Step 3: 2-C-Methyl-D-erythritol 4-phosphate => 4-(Cytidine 5'-diphospho)-2-C-methyl-D-erythritol. 2-C-Methyl-D-erythritol 4-phosphate + CTP <=> 4-(Cytidine 5'-diphospho)-2-C-methyl-D-erythritol + Diphosphate (R05633, EC 2.7.7.60). Catalysed by 2-C-methyl-D-erythritol 4-phosphate cytidylyltransferase: CFF01_13360.
Step 4: 4-(Cytidine 5'-diphospho)-2-C-methyl-D-erythritol => 2-Phospho-4-(cytidine 5'-diphospho)-2-C-methyl-D-erythritol. 4-(Cytidine 5'-diphospho)-2-C-methyl-D-erythritol + ATP <=> 2-Phospho-4-(cytidine 5'-diphospho)-2-C-methyl-D-erythritol + ADP (R05634, EC 2.7.1.148). Catalysed by 4-diphosphocytidyl-2-C-methyl-D-erythritol kinase: CFF01_04885.
Step 5: 2-Phospho-4-(cytidine 5'-diphospho)-2-C-methyl-D-erythritol => 2-C-Methyl-D-erythritol 2,4-cyclodiphosphate. 2-Phospho-4-(cytidine 5'-diphospho)-2-C-methyl-D-erythritol <=> 2-C-Methyl-D-erythritol 2,4-cyclodiphosphate + CMP (R05637, EC 4.6.1.12). Catalysed by 2-C-methyl-D-erythritol 2,4-cyclodiphosphate synthase: CFF01_13355.
Step 6: 2-C-Methyl-D-erythritol 2,4-cyclodiphosphate => 1-Hydroxy-2-methyl-2-butenyl 4-diphosphate. 2-C-Methyl-D-erythritol 2,4-cyclodiphosphate + 2 Reduced ferredoxin <=> 1-Hydroxy-2-methyl-2-butenyl 4-diphosphate + H2O + 2 Oxidized ferredoxin (R08689, EC 1.17.7.1). Catalysed by (E)-4-hydroxy-3-methylbut-2-enyl-diphosphate synthase: CFF01_13015. Alternatively: 1-Hydroxy-2-methyl-2-butenyl 4-diphosphate + H2O + Oxidized flavodoxin <=> 2-C-Methyl-D-erythritol 2,4-cyclodiphosphate + Reduced flavodoxin (R10859, EC 1.17.7.3). Catalysed by (E)-4-hydroxy-3-methylbut-2-enyl-diphosphate synthase: CFF01_13015.
Step 7: 1-Hydroxy-2-methyl-2-butenyl 4-diphosphate => Isopentenyl diphosphate. 1-Hydroxy-2-methyl-2-butenyl 4-diphosphate + 2 Reduced ferredoxin + 2 H+ <=> Isopentenyl diphosphate + 2 Oxidized ferredoxin + H2O (R05884, EC 1.17.7.4). Catalysed by 4-hydroxy-3-methylbut-2-en-1-yl diphosphate reductase: CFF01_13890.
Step 8: Isopentenyl diphosphate <=> Dimethylallyl diphosphate. Reaction R01123. No gene is listed for this step.

C10-C20 isoprenoid biosynthesis, bacteria (module M00364, partly present)
Step 1: Dimethylallyl diphosphate + Isopentenyl diphosphate => Geranyl diphosphate. Dimethylallyl diphosphate + Isopentenyl diphosphate <=> Diphosphate + Geranyl diphosphate (R01658, EC 2.5.1.1). Catalysed by farnesyl diphosphate synthase: CFF01_05545.
Step 2: Geranyl diphosphate + Isopentenyl diphosphate => trans,trans-Farnesyl diphosphate. Geranyl diphosphate + Isopentenyl diphosphate <=> Diphosphate + trans,trans-Farnesyl diphosphate (R02003, EC 2.5.1.10). Catalysed by farnesyl diphosphate synthase: CFF01_05545.
Step 3: trans,trans-Farnesyl diphosphate + Isopentenyl diphosphate => Geranylgeranyl diphosphate. Reaction R02061. No gene is listed for this step.

Further reactions
Acetyl-CoA <=> Acetoacetyl-CoA. 2 Acetyl-CoA <=> CoA + Acetoacetyl-CoA (R00238, EC 2.3.1.9). Catalysed by acetyl-CoA C-acetyltransferase: CFF01_11015.
trans-Anhydromevalonate 5-phosphate => Isopentenyl phosphate. trans-Anhydromevalonate 5-phosphate <=> Isopentenyl phosphate + CO2 (R12895, EC 4.1.1.126). Catalysed by flavin prenyltransferase: CFF01_15810.
1-Hydroxy-2-methyl-2-butenyl 4-diphosphate => Dimethylallyl diphosphate. Dimethylallyl diphosphate + 2 Oxidized ferredoxin + H2O <=> 1-Hydroxy-2-methyl-2-butenyl 4-diphosphate + 2 Reduced ferredoxin + 2 H+ (R08210, EC 1.17.7.4). Catalysed by 4-hydroxy-3-methylbut-2-en-1-yl diphosphate reductase: CFF01_13890.
trans,trans-Farnesyl diphosphate => di-trans,poly-cis-Undecaprenyl diphosphate. trans,trans-Farnesyl diphosphate + 8 Isopentenyl diphosphate <=> di-trans,poly-cis-Undecaprenyl diphosphate + 8 Diphosphate (R06447, EC 2.5.1.31). Catalysed by undecaprenyl diphosphate synthase: CFF01_06160.
trans,trans-Farnesyl diphosphate => all-trans-Octaprenyl diphosphate. trans,trans-Farnesyl diphosphate + 5 Isopentenyl diphosphate <=> all-trans-Octaprenyl diphosphate + 5 Diphosphate (R09248, EC 2.5.1.90). Catalysed by octaprenyl-diphosphate synthase: CFF01_15165.
